One subsystem of Gut microbiome atlas model msp_1083, a genome-scale metabolic model of unclassified Alistipes (metagenomic species pangenome msp_1083): 15 reactions.
The model file names no subsystems; reactions are grouped by the subsystem or pathway that their identifiers have in BiGG, VMH, KEGG or MetaCyc, so a group may be only a fragment of its pathway.

- H2O + 2-Oxoglutaramate => NH3 + 2-Oxoglutarate in the cytosol. 2-Oxoglutaramate amidohydrolase (EC 3.5.1.3), no gene assigned.
- NADPH + 2-Oxoglutarate + L-Glutamine + H+ => NADP + 2 L-Glutamate in the cytosol. L-Glutamate:NADP+ oxidoreductase (transaminating) (EC 1.4.1.13), no gene assigned.
- ATP + NH3 + L-Glutamate => ADP + Phosphate + L-Glutamine + H+ in the cytosol. L-Glutamate:ammonia ligase (ADP-forming) (EC 6.3.1.2), no gene assigned.
- H2O + L-Glutamine => NH3 + L-Glutamate in the cytosol. L-Glutamine amidohydrolase (EC 3.5.1.2, 3.5.1.38, 6.3.5.5), no gene assigned.
- 2-Oxoglutarate + L-Aspartate <=> L-Glutamate + Oxaloacetate in the cytosol. L-Aspartate:2-oxoglutarate aminotransferase (EC 2.6.1.1), no gene assigned.
- 2-Oxoglutarate + GABA <=> L-Glutamate + 4-Oxobutanoate in the cytosol. 4-Aminobutanoate:2-oxoglutarate aminotransferase (EC 2.6.1.19), no gene assigned.
- H2O + ATP + L-Aspartate + L-Glutamine => PPi + AMP + L-Glutamate + L-Asparagine in the cytosol. L-aspartate:L-glutamine amido-ligase (AMP-forming) (EC 6.3.5.4), no gene assigned.
- H2O + L-Asparagine => NH3 + L-Aspartate in the cytosol. L-Asparagine amidohydrolase (EC 3.5.1.1, 3.5.1.38), no gene assigned.
- L-Aspartate => NH3 + Fumarate in the cytosol. L-Aspartate ammonia-lyase (EC 3.5.1.38, 4.3.1.1), no gene assigned.
- ATP + L-Aspartate + Citrulline <=> PPi + AMP + L-Argininosuccinate in the cytosol. L-Citrulline:L-aspartate ligase (AMP-forming) (EC 6.3.4.5), no gene assigned.
- L-Argininosuccinate => L-Arginine + Fumarate in the cytosol. N-(L-Argininosuccinate) arginie-lyase (EC 4.3.2.1), no gene assigned.
- L-Glutamine + D-fructose-6-phosphate => L-Glutamate + D-Glucosamine phosphate in the cytosol. L-Glutamine:D-fructose-6-phosphate aminotransferase (hexose (EC 2.6.1.16), no gene assigned.
- NADPH + NH3 + 2-Oxoglutarate + H+ => H2O + NADP + L-Glutamate in the cytosol. L-Glutamate:NADP+ oxidoreductase (deaminating) (EC 1.4.1.3, 1.4.1.4), no gene assigned.
- H2O + 2-Oxosuccinamate => NH3 + Oxaloacetate in the cytosol. 2-Oxosuccinamate amidohydrolase (EC 3.5.1.3), no gene assigned.
- NADH + NH3 + Pyruvate + H+ => H2O + NAD + L-Alanine in the cytosol. L-Alanine:NAD+ oxidoreductase (deaminating) (EC 1.4.1.1), no gene assigned.

Subsystem: Alanine, aspartate and glutamate metabolism